Organism: Drosophila melanogaster
Cofactors: Pyridoxal 5'-phosphate
EC: 4.1.1.28

## Reactions catalysed
L-Phenylalanine => Phenylethylamine + Carbon dioxide
L-Phenylalanine => Carbon dioxide + Phenylethylamine

## Function
Catalyzes the decarboxylation of L-3,4-dihydroxyphenylalanine (DOPA) to dopamine, L-5-hydroxytryptophan to serotonin and L-tryptophan to tryptamine. Variation in the synthesis of bioamines may be a factor contributing to natural variation in life span.

Enzyme or complex: Aromatic-L-amino-acid decarboxylase (Ddc, UniProt P05031)